# RNA processing > pre-mRNA splicing > spliceosome assembly and disassembly > RNA helicase activities

Organism: Oropetium thomaeum
Source: MapMan bin assignment (PLAZA 5.0)

RNA processing > pre-mRNA splicing > spliceosome assembly and disassembly > RNA helicase activities > RNA helicase (Sub2) (1):
Ot_Chr5_g04075

RNA processing > pre-mRNA splicing > spliceosome assembly and disassembly > RNA helicase activities > RNA helicase (Prp5) (1):
Ot_Chr9_g23173

RNA processing > pre-mRNA splicing > spliceosome assembly and disassembly > RNA helicase activities > RNA helicase (Prp28) (1):
Ot_Chr4_g08047

RNA processing > pre-mRNA splicing > spliceosome assembly and disassembly > RNA helicase activities > RNA helicase (Brr2) (2):
Ot_Chr1_g25729, Ot_Chr4_g00495

RNA processing > pre-mRNA splicing > spliceosome assembly and disassembly > RNA helicase activities > RNA helicase (Prp2) (2):
Ot_Chr3_g12544, Ot_Chr5_g05205

RNA processing > pre-mRNA splicing > spliceosome assembly and disassembly > RNA helicase activities > RNA helicase (Prp16) (1):
Ot_Chr7_g13427

RNA processing > pre-mRNA splicing > spliceosome assembly and disassembly > RNA helicase activities > RNA helicase (Prp22) (1):
Ot_Chr2_gn32550

Identifier: 16.2.7.1
Parent bin: RNA processing > pre-mRNA splicing > spliceosome assembly and disassembly
Child terms with annotated genes: RNA processing > pre-mRNA splicing > spliceosome assembly and disassembly > RNA helicase activities > RNA helicase (Sub2) (1); RNA processing > pre-mRNA splicing > spliceosome assembly and disassembly > RNA helicase activities > RNA helicase (Prp5) (1); RNA processing > pre-mRNA splicing > spliceosome assembly and disassembly > RNA helicase activities > RNA helicase (Prp28) (1); RNA processing > pre-mRNA splicing > spliceosome assembly and disassembly > RNA helicase activities > RNA helicase (Brr2) (2); RNA processing > pre-mRNA splicing > spliceosome assembly and disassembly > RNA helicase activities > RNA helicase (Prp2) (2); RNA processing > pre-mRNA splicing > spliceosome assembly and disassembly > RNA helicase activities > RNA helicase (Prp16) (1); RNA processing > pre-mRNA splicing > spliceosome assembly and disassembly > RNA helicase activities > RNA helicase (Prp22) (1)
